A KEGG organism pathway
Organism: Equus caballus (horse) (Eukaryotes > Animals > Mammals > Perissodactyla)
The steps and any description are KEGG's general ones. This genome's genes are matched to them by orthology.

[Interactions and regulation (reference wiring, genes placed by orthology)]
- Estradiol-17beta binds the complex of NCOA1/NCOA3 + FOS/JUN/SP1 + ESR1/ESR2.
- ESR1/ESR2 induces expression of CCND1 and MYC.
- Estradiol-17beta binds ESR1/ESR2.
- Progesterone binds PGR.
- Estradiol-17beta binds the complex of NCOA1/NCOA3 + ESR1/ESR2.
- Progesterone binds the complex of PGR + NCOA1/NCOA3.
- FGF1 group (FGF1, FGF2, FGF7, FGF17, FGF16, FGF9, FGF5, FGF10, FGF20, FGF8, FGF6, FGF18, FGF22, FGF3, FGF4, FGF19, FGF21, FGF23) activates FGFR1.
- FGFR1 activates SHC1 group (SHC1, SHC2, SHC3, SHC4) and PIK3CD group (PIK3CD, PIK3CA, PIK3CB, PIK3R3, PIK3R1, PIK3R2).
- SHC1 group activates GRB2.
- GRB2 activates SOS1/SOS2.
- SOS1/SOS2 activates HRAS group (HRAS, KRAS, NRAS, 100051785 [KRAS]).
- HRAS group activates ARAF/BRAF/RAF1.
- ARAF/BRAF/RAF1 activates MAP2K1/MAP2K2 by phosphorylation.
- MAP2K1/MAP2K2 activates MAPK1/MAPK3 by phosphorylation.
- PIK3CD group activates Phosphatidylinositol-3,4,5-trisphosphate.
- Phosphatidylinositol-3,4,5-trisphosphate activates AKT2/AKT3/AKT1.
- AKT2/AKT3/AKT1 indirectly activates MTOR.
- MTOR activates RPS6KB2/RPS6KB1.
- ERBB2 activates SHC1 group and PIK3CD group.
- PTEN inhibits Phosphatidylinositol-3,4,5-trisphosphate by dephosphorylation.
- PGR induces expression of WNT1/WNT4 and TNFSF11.
- IGF1 activates IGF1R.
- IGF1R activates SHC1 group and PIK3CD group.
- EGF activates EGFR.
- EGFR activates SHC1 group and PIK3CD group.
- TP53 has lost its interaction with CDKN1A, GADD45G/GADD45B/GADD45A, BAX, BAK1, DDB2 and POLK.
- The complex of CDK4/CDK6 + CCND1 phosphorylates RB1.
- RB1 dissociates from E2F1/E2F2/E2F3.
- JAG1/JAG2 activates NOTCH1 group (NOTCH1, NOTCH2, NOTCH3, NOTCH4).
- NOTCH1 group induces expression of ERBB2, HES1/HES5, HEY1/HEYL/HEY2 and FLT4.
- HES1/HES5 induces expression of CCND1, CDKN1A, MYC, NFKB2 and ERBB2.
- HEY1/HEYL/HEY2 induces expression of CCND1, CDKN1A, MYC, NFKB2 and ERBB2.
- KIT activates SHC1 group and PIK3CD group.
- DLL3/DLL1/DLL4 activates NOTCH1 group.
- WNT2B group (WNT2B, WNT2, WNT3, WNT3A, WNT4, WNT5B, WNT5A, WNT6, WNT7B, WNT7A, WNT8B, WNT8A, WNT9A, WNT9B, WNT10B, WNT10A, WNT11, WNT16, WNT1, 111768287 [WNT7]) activates the complex of LRP6/LRP5 + FZD7 group (FZD7, FZD1, FZD2, FZD3, FZD4, FZD5, FZD8, FZD6, FZD10, FZD9).
- FZD7 group activates DVL2/DVL1/DVL3.
- DVL2/DVL1/DVL3 inhibits GSK3B.
- GSK3B inhibits CTNNB1 by phosphorylation.
- GSK3B binds AXIN1/AXIN2.
- AXIN1/AXIN2 binds APC/APC2.
- CTNNB1 binds CSNK1A1.
- CTNNB1 activates TCF7 group (TCF7, TCF7L1, TCF7L2, LEF1).
- TCF7 group induces expression of MYC and CCND1.
- FRAT1/FRAT2 binds DVL2/DVL1/DVL3.

[Genes]
- ESR1 (791249): estrogen receptor [K08550]
- ESR2 (100033964): estrogen receptor beta [K08551]
- NCOA1 (100056042): nuclear receptor coactivator 1 isoform X1 [K09101; EC 2.3.1.48]
- NCOA3 (100071296): nuclear receptor coactivator 3 isoform X1 [K11256; EC 2.3.1.48]
- FOS (100051632): proto-oncogene c-Fos [K04379]
- JUN (100067469): transcription factor AP-1 [K04448]
- SP1 (100629527): transcription factor Sp1 [K04684]
- CCND1 (102149114): G1/S-specific cyclin-D1 [K04503]
- MYC (100068097): myc proto-oncogene protein [K04377]
- PGR (100033883): progesterone receptor [K08556]
- WNT1 (100058859): proto-oncogene Wnt-1 [K03209]
- WNT4 (100071678): protein Wnt-4 isoform X1 [K00408]
- TNFSF11 (100060254): tumor necrosis factor ligand superfamily member 11 [K05473]
- ERBB2 (100054739): receptor tyrosine-protein kinase erbB-2 isoform X1 [K05083; EC 2.7.10.1]
- FGF1 (100033960): fibroblast growth factor 1 [K18496]
- FGF2 (100033955): fibroblast growth factor 2 [K18497]
- FGF7 (100033961): fibroblast growth factor 7 [K04358]
- FGF17 (100056444): fibroblast growth factor 17 isoform X3 [K04358]
- FGF16 (100071790): fibroblast growth factor 16 [K04358]
- FGF9 (100050353): fibroblast growth factor 9 [K04358]
- FGF5 (100060219): fibroblast growth factor 5 isoform X1 [K04358]
- FGF10 (100052655): fibroblast growth factor 10 [K04358]
- FGF20 (100050037): fibroblast growth factor 20 [K04358]
- FGF8 (100060309): fibroblast growth factor 8 [K04358]
- FGF6 (100051221): fibroblast growth factor 6 [K04358]
- FGF18 (100629648): fibroblast growth factor 18 [K04358]
- FGF22 (100072461): fibroblast growth factor 22 [K04358]
- FGF3 (100146649): fibroblast growth factor 3 [K04358]
- FGF4 (100060525): fibroblast growth factor 4 [K04358]
- FGF19 (100060488): fibroblast growth factor 19 [K22603]
- FGF21 (100054542): fibroblast growth factor 21 [K22429]
- FGF23 (100058460): fibroblast growth factor 23 [K22428]
- FGFR1 (100057614): fibroblast growth factor receptor 1 isoform X1 [K04362; EC 2.7.10.1]
- IGF1 (100034198): insulin-like growth factor I precursor [K05459]
- IGF1R (100055698): insulin-like growth factor 1 receptor [K05087; EC 2.7.10.1]
- EGF (106782874): pro-epidermal growth factor isoform X1 [K04357]
- EGFR (100067755): epidermal growth factor receptor isoform X1 [K04361; EC 2.7.10.1]
- KIT (100009704): mast/stem cell growth factor receptor Kit precursor [K05091; EC 2.7.10.1]
- SHC1 (100063053): SHC-transforming protein 1 isoform X2 [K06279]
- SHC2 (100146209): SHC-transforming protein 2 [K17447]
- SHC3 (100061926): SHC-transforming protein 3 [K17448]
- SHC4 (100055699): SHC-transforming protein 4 [K17449]
- GRB2 (100051866): growth factor receptor-bound protein 2 [K04364]
- SOS1 (100053889): son of sevenless homolog 1 isoform X1 [K03099]
- SOS2 (100066282): son of sevenless homolog 2 isoform X1 [K03099]
- HRAS (100055481): GTPase HRas isoform X1 [K02833]
- KRAS (100064473): GTPase KRas isoform X1 [K07827]
- 100051785: LOW QUALITY PROTEIN: GTPase KRas-like [K07827]
- NRAS (100059469): GTPase NRas [K07828]
- ARAF (100061212): serine/threonine-protein kinase A-Raf isoform X2 [K08845; EC 2.7.11.1]
- BRAF (100065760): serine/threonine-protein kinase B-raf isoform X2 [K04365; EC 2.7.11.1]
- RAF1 (100051110): RAF proto-oncogene serine/threonine-protein kinase isoform X1 [K04366; EC 2.7.11.1]
- MAP2K1 (100065996): dual specificity mitogen-activated protein kinase kinase 1 isoform X2 [K04368; EC 2.7.12.2]
- MAP2K2 (100063190): dual specificity mitogen-activated protein kinase kinase 2 [K04369; EC 2.7.12.2]
- MAPK1 (100057701): mitogen-activated protein kinase 1 isoform X2 [K04371; EC 2.7.11.24]
- MAPK3 (100066173): mitogen-activated protein kinase 3 [K04371; EC 2.7.11.24]
- PIK3CD (100051623): phosphatidylinositol 4,5-bisphosphate 3-kinase catalytic subunit delta isoform isoform X1 [K00922; EC 2.7.1.153]
- PIK3CA (100058141): phosphatidylinositol 4,5-bisphosphate 3-kinase catalytic subunit alpha isoform isoform X1 [K00922; EC 2.7.1.153]
- PIK3CB (100051753): phosphatidylinositol 4,5-bisphosphate 3-kinase catalytic subunit beta isoform [K00922; EC 2.7.1.153]
- PIK3R3 (100052122): phosphatidylinositol 3-kinase regulatory subunit gamma isoform X1 [K02649]
- PIK3R1 (100050227): phosphatidylinositol 3-kinase regulatory subunit alpha isoform X3 [K02649]
- PIK3R2 (100146348): phosphatidylinositol 3-kinase regulatory subunit beta [K02649]
- PTEN (100062388): phosphatidylinositol 3,4,5-trisphosphate 3-phosphatase and dual-specificity protein phosphatase PTEN [K01110; EC 3.1.3.16, 3.1.3.48, 3.1.3.67]
- AKT2 (100064671): RAC-beta serine/threonine-protein kinase [K04456; EC 2.7.11.1]
- AKT3 (100054961): RAC-gamma serine/threonine-protein kinase isoform X1 [K04456; EC 2.7.11.1]
- AKT1 (100061130): RAC-alpha serine/threonine-protein kinase isoform X1 [K04456; EC 2.7.11.1]
- MTOR (100051341): serine/threonine-protein kinase mTOR isoform X3 [K07203; EC 2.7.11.1]
- RPS6KB2 (100053005): ribosomal protein S6 kinase beta-2 [K04688; EC 2.7.11.1]
- RPS6KB1 (100057481): ribosomal protein S6 kinase beta-1 isoform X1 [K04688; EC 2.7.11.1]
- JAG1 (100064289): protein jagged-1 isoform X1 [K06052]
- JAG2 (100063598): protein jagged-2 isoform X1 [K21635]
- DLL3 (100067648): delta-like protein 3 [K06051]
- DLL1 (100052876): delta-like protein 1 [K06051]
- DLL4 (100057073): delta-like protein 4 [K06051]
- NOTCH1 (100068764): neurogenic locus notch homolog protein 1 [K02599]
- NOTCH2 (100067078): neurogenic locus notch homolog protein 2 [K20994]
- NOTCH3 (100146771): neurogenic locus notch homolog protein 3 [K20995]
- NOTCH4 (100059541): neurogenic locus notch homolog protein 4 isoform X1 [K20996]
- HES1 (100069015): transcription factor HES-1 [K06054]
- HES5 (111770249): transcription factor HES-5 [K06055]
- HEY1 (100058549): hairy/enhancer-of-split related with YRPW motif protein 1 isoform X2 [K09091]
- HEYL (100068636): hairy/enhancer-of-split related with YRPW motif-like protein isoform X1 [K09091]
- HEY2 (100073020): hairy/enhancer-of-split related with YRPW motif protein 2 [K09091]
- FLT4 (100066773): vascular endothelial growth factor receptor 3 isoform X1 [K05097; EC 2.7.10.1]
- CDKN1A (100064022): cyclin-dependent kinase inhibitor 1 [K06625]
- NFKB2 (100069984): nuclear factor NF-kappa-B p100 subunit isoform X1 [K04469]
- WNT2B (100063931): protein Wnt-2b [K00182]
- WNT2 (100056092): protein Wnt-2 precursor [K00182]
- WNT3 (100049880): proto-oncogene Wnt-3 [K00312]
- WNT3A (100061145): protein Wnt-3a [K00312]
- WNT5B (100056017): protein Wnt-5b [K00444]
- WNT5A (100059157): protein Wnt-5a isoform X1 [K00444]
- WNT6 (100058824): protein Wnt-6 isoform X1 [K00445]
- WNT7B (100053027): protein Wnt-7b isoform X1 [K00572]
- WNT7A (100055450): protein Wnt-7a [K00572]
- 111768287: wingless-type MMTV integration site family, member 7 [K00572]
- WNT8B (100070360): protein Wnt-8b [K00714]
- WNT8A (100072609): protein Wnt-8a isoform X3 [K00714]
- WNT9A (100061110): protein Wnt-9a isoform X1 [K01064]
- WNT9B (100063730): protein Wnt-9b [K01064]
- WNT10B (100051649): protein Wnt-10b [K01357]
- WNT10A (111773843): protein Wnt-10a [K01357]
- WNT11 (100064184): protein Wnt-11 [K01384]
- WNT16 (100071393): protein Wnt-16 [K01558]
- FZD7 (102147960): frizzled-7 [K02432]
- FZD1 (106783041): frizzled-1 [K02432]
- FZD2 (100050809): frizzled-2 [K02235]
- FZD3 (100054732): frizzled-3 [K02329]
- FZD4 (100050465): frizzled-4 [K02354]
- FZD5 (100146215): frizzled-5 [K02375]
- FZD8 (111771171): LOW QUALITY PROTEIN: frizzled-8 [K02375]
- FZD6 (100056351): frizzled-6 [K02376]
- FZD10 (100062909): frizzled-10 [K02842]
- FZD9 (100061635): frizzled-9 [K02842]
- LRP6 (100063409): low-density lipoprotein receptor-related protein 6 isoform X1 [K03068]
- LRP5 (100147353): low-density lipoprotein receptor-related protein 5 isoform X1 [K03068]
- DVL2 (100061612): segment polarity protein dishevelled homolog DVL-2 isoform X1 [K02353]
- DVL1 (100147200): segment polarity protein dishevelled homolog DVL-1 isoform X1 [K02353]
- DVL3 (100147654): segment polarity protein dishevelled homolog DVL-3 isoform X1 [K02353]
- FRAT1 (111773577): proto-oncogene FRAT1 [K03069]
- FRAT2 (111773573): GSK-3-binding protein FRAT2 [K03096]
- GSK3B (100061033): glycogen synthase kinase-3 beta isoform X6 [K03083; EC 2.7.11.26]
- AXIN1 (100065116): axin-1 isoform X1 [K02157]
- AXIN2 (100630049): axin-2 [K04385]
- APC (100064431): adenomatous polyposis coli protein [K02085]
- APC2 (100147102): adenomatous polyposis coli protein 2 isoform X1 [K02085]
- CTNNB1 (100055241): catenin beta-1 [K02105]
- CSNK1A1 (100060556): casein kinase I isoform X2 [K08957; EC 2.7.11.1]
- TCF7 (100072786): transcription factor 7 isoform X1 [K02620]
- TCF7L1 (100067427): transcription factor 7-like 1 [K04490]
- TCF7L2 (100059146): transcription factor 7-like 2 isoform X1 [K04491]
- LEF1 (100072938): lymphoid enhancer-binding factor 1 isoform X6 [K04492]
- TP53 (100062044): cellular tumor antigen p53 [K04451]
- GADD45G (100054996): growth arrest and DNA damage-inducible protein GADD45 gamma [K04402]
- GADD45B (100059768): growth arrest and DNA damage-inducible protein GADD45 beta [K04402]
- GADD45A (100630299): growth arrest and DNA damage-inducible protein GADD45 alpha [K04402]
- BAX (100054674): apoptosis regulator BAX isoform X1 [K02159]
- BAK1 (100061755): bcl-2 homologous antagonist/killer [K14021]
- DDB2 (100051180): DNA damage-binding protein 2 isoform X1 [K10140]
- POLK (100065534): DNA polymerase kappa [K03511; EC 2.7.7.7]
- CDK4 (100051005): cyclin-dependent kinase 4 isoform X2 [K02089; EC 2.7.11.22]
- CDK6 (100061625): cyclin-dependent kinase 6 isoform X1 [K02091; EC 2.7.11.22]
- RB1 (100057080): retinoblastoma-associated protein isoform X1 [K06618]
- E2F1 (100069192): transcription factor E2F1 [K17454]
- E2F2 (100057866): transcription factor E2F2 isoform X2 [K09389]
- E2F3 (100052248): transcription factor E2F3 isoform X1 [K06620]
- BRCA1 (100051990): breast cancer type 1 susceptibility protein isoform X4 [K10605; EC 2.3.2.27]
- BRCA2 (100064578): breast cancer type 2 susceptibility protein isoform X1 [K08775]

[Compounds on the reference map, across all species]
Progesterone; Estradiol-17beta; Phosphatidylinositol-3,4,5-trisphosphate

The pathway described above: Breast cancer - Equus caballus (horse)
KEGG pathway ecb05224
Class: Human Diseases > Cancer: specific types

Breast cancer is the leading cause of cancer death among women worldwide. The vast majority of breast cancers are carcinomas that originate from cells lining the milk-forming ducts of the mammary gland. The molecular subtypes of breast cancer, which are based on the presence or absence of hormone receptors (estrogen and progesterone subtypes) and human epidermal growth factor receptor-2 (HER2), include: hormone receptor positive and HER2 negative (luminal A subtype), hormone receptor positive and HER2 positive (luminal B subtype), hormone receptor negative and HER2 positive (HER2 positive), and hormone receptor negative and HER2 negative (basal-like or triple-negative breast cancers (TNBCs)). Hormone receptor positive breast cancers are largely driven by the estrogen/ER pathway. In HER2 positive breast tumours, HER2 activates the PI3K/AKT and the RAS/RAF/MAPK pathways, and stimulate cell growth, survival and differentiation. In patients suffering from TNBC, the deregulation of various signalling pathways (Notch and Wnt/beta-catenin), EGFR protein have been confirmed. In the case of breast cancer only 8% of all cancers are hereditary, a phenomenon linked to genetic changes in BRCA1 or BRCA2. Somatic mutations in only three genes (TP53, PIK3CA and GATA3) occurred at >10% incidence across all breast cancers.

[Related pathways]
- Homologous recombination; MAPK signaling pathway; Cell cycle; p53 signaling pathway; PI3K-Akt signaling pathway; Wnt signaling pathway; Notch signaling pathway; Estrogen signaling pathway

[References]
- Zhang MH et al. Estrogen receptor-positive breast cancer molecular signatures and therapeutic potentials (Review). Biomed Rep 2:41-52 (2014) doi:10.3892/br.2013.187
- Dai X et al. Cancer Hallmarks, Biomarkers and Breast Cancer Molecular Subtypes. J Cancer 7:1281-94 (2016) doi:10.7150/jca.13141
- Schnitt SJ. Classification and prognosis of invasive breast cancer: from morphology to molecular taxonomy. Mod Pathol 23 Suppl 2:S60-4 (2010) doi:10.1038/modpathol.2010.33
- Title Comprehensive molecular portraits of human breast tumours. Nature 490:61-70 (2012) doi:10.1038/nature11412
- Eroles P et al. Molecular biology in breast cancer: intrinsic subtypes and signaling pathways. Cancer Treat Rev 38:698-707 (2012) doi:10.1016/j.ctrv.2011.11.005
- Karamouzis MV et al. Targeting androgen/estrogen receptors crosstalk in cancer Trends Cancer 2:35-48 (2016) doi:10.1016/j.trecan.2015.12.001
- Sharp A and Harper-Wynne C. Treatment of advanced breast cancer (ABC): the expanding landscape of targeted therapies J Cancer Biol Res 2:1036 (2014)
- Byler S et al. Genetic and epigenetic aspects of breast cancer progression and therapy. Anticancer Res 34:1071-7 (2014)
- Mohamed A et al. Targeted therapy for breast cancer. Am J Pathol 183:1096-112 (2013) doi:10.1016/j.ajpath.2013.07.005
- Ellis MJ et al. Whole-genome analysis informs breast cancer response to aromatase inhibition. Nature 486:353-60 (2012) doi:10.1038/nature11143
- Ma CX et al. Mechanisms of aromatase inhibitor resistance. Nat Rev Cancer 15:261-75 (2015) doi:10.1038/nrc3920
- Butt AJ et al. Downstream targets of growth factor and oestrogen signalling and endocrine resistance: the potential roles of c-Myc, cyclin D1 and cyclin E. Endocr Relat Cancer 12 Suppl 1:S47-59 (2005) doi:10.1677/erc.1.00993
- Dasgupta S et al. Nuclear receptor coactivators: master regulators of human health and disease. Annu Rev Med 65:279-92 (2014) doi:10.1146/annurev-med-051812-145316
- Brisken C. Progesterone signalling in breast cancer: a neglected hormone coming into the limelight. Nat Rev Cancer 13:385-96 (2013) doi:10.1038/nrc3518
- Scarpin KM et al. Progesterone action in human tissues: regulation by progesterone receptor (PR) isoform expression, nuclear positioning and coregulator expression. Nucl Recept Signal 7:e009 (2009) doi:10.1621/nrs.07009
- Knutson TP and Lange CA. Tracking progesterone receptor-mediated actions in breast cancer. Pharmacol Ther 142:114-25 (2014) doi:10.1016/j.pharmthera.2013.11.010
- Dittrich A et al. The HER2 Signaling Network in Breast Cancer--Like a Spider in its Web. J Mammary Gland Biol Neoplasia 19:253-70 (2014) doi:10.1007/s10911-014-9329-5
- Higgins MJ and Baselga J. Targeted therapies for breast cancer. J Clin Invest 121:3797-803 (2011) doi:10.1172/JCI57152
- Mukohara T. PI3K mutations in breast cancer: prognostic and therapeutic implications. Breast Cancer (Dove Med Press) 7:111-23 (2015) doi:10.2147/BCTT.S60696
- Schneider BP et al. Triple-negative breast cancer: risk factors to potential targets. Clin Cancer Res 14:8010-8 (2008) doi:10.1158/1078-0432.CCR-08-1208
- King TD et al. The Wnt/beta-catenin signaling pathway: a potential therapeutic target in the treatment of triple negative breast cancer. J Cell Biochem 113:13-8 (2012) doi:10.1002/jcb.23350
- Brown AM. Wnt signaling in breast cancer: have we come full circle? Breast Cancer Res 3:351-5 (2001) doi:10.1186/bcr321
- Geyer FC et al. beta-Catenin pathway activation in breast cancer is associated with triple-negative phenotype but not with CTNNB1 mutation. Mod Pathol 24:209-31 (2011) doi:10.1038/modpathol.2010.205
- Al-Hussaini H et al. Notch signaling pathway as a therapeutic target in breast cancer. Mol Cancer Ther 10:9-15 (2011) doi:10.1158/1535-7163.MCT-10-0677
- Rangel MC et al. Developmental signaling pathways regulating mammary stem cells and contributing to the etiology of triple-negative breast cancer. Breast Cancer Res Treat 156:211-26 (2016) doi:10.1007/s10549-016-3746-7
- Jamdade VS et al. Therapeutic targets of triple-negative breast cancer: a review. Br J Pharmacol 172:4228-37 (2015) doi:10.1111/bph.13211
- Karamboulas C and Ailles L. Developmental signaling pathways in cancer stem cells of solid tumors. Biochim Biophys Acta 1830:2481-95 (2013) doi:10.1016/j.bbagen.2012.11.008
- Ignatiadis M and Sotiriou C. Luminal breast cancer: from biology to treatment. Nat Rev Clin Oncol 10:494-506 (2013) doi:10.1038/nrclinonc.2013.124
- Shin SJ et al. Positive expression of insulin-like growth factor-1 receptor is associated with a positive hormone receptor status and a favorable prognosis in breast cancer. J Breast Cancer 17:113-20 (2014) doi:10.4048/jbc.2014.17.2.113
- Gasco M et al. The p53 pathway in breast cancer. Breast Cancer Res 4:70-6 (2002) doi:10.1186/bcr426
- Narod SA and Foulkes WD. BRCA1 and BRCA2: 1994 and beyond. Nat Rev Cancer 4:665-76 (2004) doi:10.1038/nrc1431
